PHAs Metabolism in Nocardiopsis halotolerans DSM 44410
Subsystem of EMBL GEMs Nocardiopsis halotolerans DSM 44410, a genome-scale metabolic model of Nocardiopsis halotolerans DSM 44410. It holds 8 reactions and 1 gene.
The model file names no subsystems; reactions are grouped by the subsystem or pathway that their identifiers have in BiGG, VMH, KEGG or MetaCyc, so a group may be only a fragment of its pathway.

- (R)-3-Hydroxydodecanoyl-[acyl-carrier protein] + CoA <=> Acyl carrier protein + (R)-3-Hydroxydodecanoyl-CoA in the cytosol. 3 Hydroxyacyl ACPCoA Transacylase, no gene assigned.
- (R)-3-Hydroxytetradecanoyl-[acyl-carrier protein] + CoA <=> Acyl carrier protein + (R)-3-hydroxytetradecanoyl-coa in the cytosol. 3 Hydroxyacyl ACPCoA Transacylase, no gene assigned.
- (R)-3-Hydroxyhexanoyl-[acyl-carrier protein] + CoA <=> Acyl carrier protein + (R)-Hydroxyhexanoyl-CoA in the cytosol. 3 Hydroxyacyl ACPCoA Transacylase, no gene assigned.
- (R)-3-Hydroxyoctanoyl-[acyl-carrier protein] + CoA <=> Acyl carrier protein + (R)-Hydroxyoctanoyl-CoA in the cytosol. 3 Hydroxyacyl ACPCoA Transacylase, no gene assigned.
- 3-Oxooctanoyl-CoA + H+ + NADPH <=> NADP+ + (R)-Hydroxyoctanoyl-CoA in the cytosol. 3R  3 Hydroxyacyl CoANADP oxidoreductase (EC 1.1.1.36), encoded by WP_026122389.1.
- 3-Oxohexanoyl-CoA + H+ + NADPH <=> NADP+ + (R)-Hydroxyhexanoyl-CoA in the cytosol. 3R  3 Hydroxyacyl CoANADP oxidoreductase (EC 1.1.1.36), encoded by WP_026122389.1.
- 3-Oxotetradecanoyl-CoA + H+ + NADPH <=> NADP+ + (R)-3-hydroxytetradecanoyl-coa in the cytosol. 3R  3 Hydroxyacyl CoANADP oxidoreductase (EC 1.1.1.36), encoded by WP_026122389.1.
- 3-Oxododecanoyl-CoA + H+ + NADPH <=> NADP+ + (R)-3-Hydroxydodecanoyl-CoA in the cytosol. R  Hydroxyacyl CoANADP oxidoreductase, encoded by WP_026122389.1.